S-adenosylmethioninamine biosynthesis in Pseudomonas deceptionensis

Class: Amine and polyamine biosynthesis. Proteins placed by automatic annotation (unreviewed entries).

Sub-pathway: S-adenosylmethioninamine from S-adenosyl-L-methionine
Step 1 of 1: adenosylmethionine decarboxylase (EC 4.1.1.50). Genes: speD (SAMN04489800_1290, A0A0J6J3S2)
  S-adenosyl-L-methionine + H(+) = S-adenosyl 3-(methylsulfanyl)propylamine + CO2 [RHEA:15981]
